MapMan bin: Lipid metabolism > lipid degradation > fatty acid degradation > alpha-oxidation
Species: Lupinus albus
Database: MapMan bin assignment (PLAZA 5.0)
Identifier: 5.7.3.4
Parent bin: Lipid metabolism > lipid degradation > fatty acid degradation
Child terms with annotated genes: Lipid metabolism > lipid degradation > fatty acid degradation > alpha-oxidation > alpha dioxygenase (3)

Lipid metabolism > lipid degradation > fatty acid degradation > alpha-oxidation > alpha dioxygenase (3):
Lalb_Chr02g0159711, Lalb_Chr06g0176381, Lalb_Chr09g0330481
